A KEGG organism pathway
Organism: Streptococcus merionis (Prokaryotes > Bacteria > Bacilli > Streptococcus)
Projected from a reference pathway through KEGG orthologs, so not all of it need apply to this organism.

[Reactions]
* L-Tyrosine => L-Tyrosyl-tRNA(Tyr). ATP + L-Tyrosine + tRNA(Tyr) <=> AMP + Diphosphate + L-Tyrosyl-tRNA(Tyr) (R02918, EC 6.1.1.1). Catalysed by tyrosyl-tRNA synthetase: tyrS (SAMEA4412692_2200).
* L-Alanine => L-Alanyl-tRNA. ATP + L-Alanine + tRNA(Ala) <=> AMP + Diphosphate + L-Alanyl-tRNA (R03038, EC 6.1.1.7). Catalysed by alanyl-tRNA synthetase: alaS (SAMEA4412692_1202).
* L-Arginine => L-Arginyl-tRNA(Arg). ATP + L-Arginine + tRNA(Arg) <=> AMP + Diphosphate + L-Arginyl-tRNA(Arg) (R03646, EC 6.1.1.19). Catalysed by arginyl-tRNA synthetase: argS (SAMEA4412692_1779).
* L-Asparagine => L-Asparaginyl-tRNA(Asn). ATP + L-Asparagine + tRNA(Asn) <=> AMP + Diphosphate + L-Asparaginyl-tRNA(Asn) (R03648, EC 6.1.1.22). Catalysed by asparaginyl-tRNA synthetase: asnC (SAMEA4412692_1138).
* L-Asparaginyl-tRNA(Asn) => L-Aspartyl-tRNA(Asn). L-Asparaginyl-tRNA(Asn) + L-Glutamate + Orthophosphate + ADP <=> L-Aspartyl-tRNA(Asn) + L-Glutamine + ATP + H2O (R04212, EC 6.3.5.6). Catalysed by aspartyl-tRNA(Asn)/glutamyl-tRNA(Gln) amidotransferase subunit A: gatA (SAMEA4412692_0191); aspartyl-tRNA(Asn)/glutamyl-tRNA(Gln) amidotransferase subunit B: gatB_1 (SAMEA4412692_0192); aspartyl-tRNA(Asn)/glutamyl-tRNA(Gln) amidotransferase subunit C: gatC_1 (SAMEA4412692_0190).
* L-Cysteine => L-Cysteinyl-tRNA(Cys). ATP + L-Cysteine + tRNA(Cys) <=> AMP + Diphosphate + L-Cysteinyl-tRNA(Cys) (R03650, EC 6.1.1.16). Catalysed by cysteinyl-tRNA synthetase: cysS (SAMEA4412692_1724).
* L-Glutamate => L-Glutamyl-tRNA(Gln). ATP + L-Glutamate + tRNA(Gln) <=> AMP + Diphosphate + L-Glutamyl-tRNA(Gln) (R03651, EC 6.1.1.24). Catalysed by nondiscriminating glutamyl-tRNA synthetase: gltX (SAMEA4412692_1645).
* Glutaminyl-tRNA => L-Glutamyl-tRNA(Gln). Glutaminyl-tRNA + L-Glutamate + Orthophosphate + ADP <=> L-Glutamyl-tRNA(Gln) + L-Glutamine + ATP + H2O (R03905, EC 6.3.5.7). Catalysed by aspartyl-tRNA(Asn)/glutamyl-tRNA(Gln) amidotransferase subunit A: gatA; aspartyl-tRNA(Asn)/glutamyl-tRNA(Gln) amidotransferase subunit B: gatB_1; aspartyl-tRNA(Asn)/glutamyl-tRNA(Gln) amidotransferase subunit C: gatC_1.
* Glycine => Glycyl-tRNA(Gly). ATP + Glycine + tRNA(Gly) <=> AMP + Diphosphate + Glycyl-tRNA(Gly) (R03654, EC 6.1.1.14). Catalysed by glycyl-tRNA synthetase alpha chain: glyQ (SAMEA4412692_1657); glycyl-tRNA synthetase beta chain: glyS (SAMEA4412692_1656).
* L-Histidine => L-Histidyl-tRNA(His). ATP + L-Histidine + tRNA(His) <=> AMP + Diphosphate + L-Histidyl-tRNA(His) (R03655, EC 6.1.1.21). Catalysed by histidyl-tRNA synthetase: hisS (SAMEA4412692_1794).
* L-Isoleucine => L-Isoleucyl-tRNA(Ile). ATP + L-Isoleucine + tRNA(Ile) <=> AMP + Diphosphate + L-Isoleucyl-tRNA(Ile) (R03656, EC 6.1.1.5). Catalysed by isoleucyl-tRNA synthetase: ileS (SAMEA4412692_0056).
* L-Leucine => L-Leucyl-tRNA. ATP + L-Leucine + tRNA(Leu) <=> AMP + Diphosphate + L-Leucyl-tRNA (R03657, EC 6.1.1.4). Catalysed by leucyl-tRNA synthetase: leuS (SAMEA4412692_1937).
* L-Lysine => L-Lysyl-tRNA. ATP + L-Lysine + tRNA(Lys) <=> AMP + Diphosphate + L-Lysyl-tRNA (R03658, EC 6.1.1.6). Catalysed by lysyl-tRNA synthetase, class II: lysS (SAMEA4412692_0543).
* L-Methionine => L-Methionyl-tRNA. ATP + L-Methionine + tRNA(Met) <=> AMP + Diphosphate + L-Methionyl-tRNA (R03659, EC 6.1.1.10). Catalysed by methionyl-tRNA synthetase: metG (SAMEA4412692_0174).
* L-Methionyl-tRNA + 10-Formyltetrahydrofolate <=> Tetrahydrofolate + N-Formylmethionyl-tRNA (R03940, EC 2.1.2.9). Catalysed by methionyl-tRNA formyltransferase: fmt (SAMEA4412692_0198).
* L-Phenylalanine => L-Phenylalanyl-tRNA(Phe). ATP + L-Phenylalanine + tRNA(Phe) <=> AMP + Diphosphate + L-Phenylalanyl-tRNA(Phe) (R03660, EC 6.1.1.20). Catalysed by phenylalanyl-tRNA synthetase alpha chain: pheS (SAMEA4412692_1054); phenylalanyl-tRNA synthetase beta chain: pheT_1 (SAMEA4412692_1053).
* L-Proline => L-Prolyl-tRNA(Pro). ATP + L-Proline + tRNA(Pro) <=> AMP + Diphosphate + L-Prolyl-tRNA(Pro) (R03661, EC 6.1.1.15). Catalysed by prolyl-tRNA synthetase: parS (SAMEA4412692_1554).
* L-Serine => L-Seryl-tRNA(Ser). ATP + L-Serine + tRNA(Ser) <=> AMP + Diphosphate + L-Seryl-tRNA(Ser) (R03662, EC 6.1.1.11). Catalysed by seryl-tRNA synthetase: serS (SAMEA4412692_1668).
* L-Threonine => L-Threonyl-tRNA(Thr). ATP + L-Threonine + tRNA(Thr) <=> AMP + Diphosphate + L-Threonyl-tRNA(Thr) (R03663, EC 6.1.1.3). Catalysed by threonyl-tRNA synthetase: thrS (SAMEA4412692_0133).
* L-Tryptophan => L-Tryptophanyl-tRNA(Trp). ATP + L-Tryptophan + tRNA(Trp) <=> AMP + Diphosphate + L-Tryptophanyl-tRNA(Trp) (R03664, EC 6.1.1.2). Catalysed by tryptophanyl-tRNA synthetase: trpS (SAMEA4412692_1829).
* L-Valine => L-Valyl-tRNA(Val). ATP + L-Valine + tRNA(Val) <=> AMP + Diphosphate + L-Valyl-tRNA(Val) (R03665, EC 6.1.1.9). Catalysed by valyl-tRNA synthetase: valS (SAMEA4412692_1573).
* L-Aspartate => L-Aspartyl-tRNA(Asp). tRNA(Asp) + L-Aspartate + ATP <=> L-Aspartyl-tRNA(Asp) + Diphosphate + AMP (R05577, EC 6.1.1.12). Catalysed by aspartyl-tRNA synthetase: aspS (SAMEA4412692_1791).
* L-Glutamate => L-Glutamyl-tRNA(Glu). tRNA(Glu) + L-Glutamate + ATP <=> L-Glutamyl-tRNA(Glu) + Diphosphate + AMP (R05578, EC 6.1.1.24). Catalysed by nondiscriminating glutamyl-tRNA synthetase: gltX.
* L-Serine => L-Seryl-tRNA(Sec). ATP + L-Serine + tRNA(Sec) <=> AMP + Diphosphate + L-Seryl-tRNA(Sec) (R08218, EC 6.1.1.11). Catalysed by seryl-tRNA synthetase: serS.

[Other genes on the map]
* SAMEA4412692_1273: tRNA-Ala [K14218]
* SAMEA4412692_1364: tRNA-Ala [K14218]
* SAMEA4412692_1519: tRNA-Ala [K14218]
* SAMEA4412692_1856: tRNA-Ala [K14218]
* SAMEA4412692_1992: tRNA-Ala [K14218]
* SAMEA4412692_0724: tRNA-Arg [K14219]
* SAMEA4412692_1013: tRNA-Arg [K14219]
* SAMEA4412692_1354: tRNA-Arg [K14219]
* SAMEA4412692_1509: tRNA-Arg [K14219]
* SAMEA4412692_1834: tRNA-Arg [K14219]
* SAMEA4412692_1833: tRNA-Asn [K14220]
* SAMEA4412692_1995: tRNA-Asn [K14220]
* SAMEA4412692_1360: tRNA-Asp [K14221]
* SAMEA4412692_1515: tRNA-Asp [K14221]
* SAMEA4412692_2183: tRNA-Cys [K14222]
* SAMEA4412692_0629: tRNA-Gln [K14223]
* SAMEA4412692_1869: tRNA-Gln [K14223]
* SAMEA4412692_1832: tRNA-Glu [K14224]
* SAMEA4412692_1862: tRNA-Glu [K14224]
* SAMEA4412692_1356: tRNA-Gly [K14225]
* SAMEA4412692_1511: tRNA-Gly [K14225]
* SAMEA4412692_1860: tRNA-Gly [K14225]
* SAMEA4412692_1868: tRNA-His [K14226]
* SAMEA4412692_1861: tRNA-Ile [K14227]
* SAMEA4412692_1097: tRNA-Ser [K14228]
* SAMEA4412692_1355: tRNA-Leu [K14228]
* SAMEA4412692_1358: tRNA-Leu [K14228]
* SAMEA4412692_1488: tRNA-Leu [K14228]
* SAMEA4412692_1510: tRNA-Leu [K14228]
* SAMEA4412692_1513: tRNA-Leu [K14228]
* SAMEA4412692_1870: tRNA-Leu [K14228]
* SAMEA4412692_1359: tRNA-Lys [K14229]
* SAMEA4412692_1514: tRNA-Lys [K14229]
* SAMEA4412692_1803: tRNA-Lys [K14229]
* SAMEA4412692_1506: tRNA-Met [K14230]
* SAMEA4412692_1507: tRNA-Met [K14230]
* SAMEA4412692_1864: tRNA-Met [K14230]
* SAMEA4412692_1505: tRNA-Phe [K14231]
* SAMEA4412692_1865: tRNA-Phe [K14231]
* SAMEA4412692_1353: tRNA-Pro [K14232]
* SAMEA4412692_1508: tRNA-Pro [K14232]
* SAMEA4412692_0065: tRNA-Ser [K14233]
* SAMEA4412692_1504: tRNA-Ser [K14233]
* SAMEA4412692_1863: tRNA-Ser [K14233]
* SAMEA4412692_0453: tRNA-Thr [K14234]
* SAMEA4412692_1357: tRNA-Thr [K14234]
* SAMEA4412692_1512: tRNA-Thr [K14234]
* SAMEA4412692_1867: tRNA-Trp [K14235]
* SAMEA4412692_1866: tRNA-Tyr [K14236]
* SAMEA4412692_1361: tRNA-Val [K14237]
* SAMEA4412692_1516: tRNA-Val [K14237]
* SAMEA4412692_1859: tRNA-Val [K14237]

This pathway is Aminoacyl-tRNA biosynthesis - Streptococcus merionis.
KEGG pathway smen00970
Class: Genetic Information Processing > Translation
